Organism: Hyphomonas hirschiana VP5. Proteins placed by automatic annotation (unreviewed entries).

Member: L-erythrulose-1-phosphate isomerase (EC 5.3.1.33). Genes: tpiA (HHI_07577, A0A059FX83)
  L-erythrulose 1-phosphate = D-erythrulose 4-phosphate [RHEA:49588]

Pathway: erythritol degradation (carbohydrate metabolism) in Hyphomonas hirschiana VP5.
